Lipid IV(A) biosynthesis in Psychrosphaera saromensis

Class: Glycolipid biosynthesis. Proteins placed by automatic annotation (unreviewed entries).

Sub-pathway: lipid IV(A) from (3R)-3-hydroxytetradecanoyl-[acyl-carrier-protein] and UDP-N-acetyl-alpha-D-glucosamine
Step 1 of 6: acyl-[acyl-carrier-protein]--UDP-N-acetylglucosamine O-acyltransferase (EC 2.3.1.129). Genes: lpxA (BTO11_08340, A0A2S7UVC5)
  a (3R)-hydroxyacyl-[ACP] + UDP-N-acetyl-alpha-D-glucosamine = a UDP-3-O-[(3R)-3-hydroxyacyl]-N-acetyl-alpha-D-glucosamine + holo-[ACP] [RHEA:67812]
Step 2 of 6: UDP-3-O-acyl-N-acetylglucosamine deacetylase (EC 3.5.1.108). Genes: lpxC (BTO11_07210, A0A2S7UU14)
  a UDP-3-O-[(3R)-3-hydroxyacyl]-N-acetyl-alpha-D-glucosamine + H2O = a UDP-3-O-[(3R)-3-hydroxyacyl]-alpha-D-glucosamine + acetate [RHEA:67816]
Step 4 of 6: UDP-2,3-diacylglucosamine diphosphatase (EC 3.6.1.54). Genes: lpxH (BTO11_07990, A0A2S7UWF9)
  UDP-2-N,3-O-bis[(3R)-3-hydroxytetradecanoyl]-alpha-D-glucosamine + H2O = 2-N,3-O-bis[(3R)-3-hydroxytetradecanoyl]-alpha-D-glucosaminyl 1-phosphate + UMP + 2 H(+) [RHEA:25213]
Step 6 of 6: tetraacyldisaccharide 4'-kinase (EC 2.7.1.130). Genes: lpxK (BTO11_13935, A0A2S7UXD8)
  a lipid A disaccharide + ATP = a lipid IVA + ADP + H(+) [RHEA:67840]
